Galactose metabolism in Nectria haematococca (strain 77-13-4 / ATCC MYA-4622 / FGSC 9596 / MPVI)
Subsystem of Path2Models BMID000000141329, a genome-scale metabolic model of Nectria haematococca (strain 77-13-4 / ATCC MYA-4622 / FGSC 9596 / MPVI). It holds 24 reactions and 22 genes.
The model assigns no subsystems; reactions are grouped by the KEGG pathway of their KEGG reaction, so a group may be only a fragment of its pathway. Arrows are two-way because the pipeline did not curate directions.

1. alpha-D-Glucose 1-phosphate 1,6-phosphomutase, EC 5.4.2.10, 5.4.2.2, 5.4.2.5, 5.4.2.6, 5.4.2.8
   alpha-D-glucose 6-phosphate(2-) ⇌ alpha-D-glucose 1-phosphate(2-)  (intracellular)
   Genes: NECHADRAFT_30586

2. UTP:alpha-D-glucose-1-phosphate uridylyltransferase, EC 2.7.7.9
   H(+) + diphosphate(3-) + UDP-D-glucose(2-) ⇌ H(+) + UTP (3-) + alpha-D-glucose 1-phosphate(2-)  (intracellular)
   Genes: NECHADRAFT_65653

3. UDP-glucose:alpha-D-galactose-1-phosphate uridylyltransferase, EC 2.7.7.12
   alpha-D-galactose 1-phosphate(2-) + UDP-D-glucose(2-) ⇌ alpha-D-glucose 1-phosphate(2-) + UDP-alpha-D-galactose  (intracellular)
   Genes: NECHADRAFT_46822

4. UDP-glucose 4-epimerase, EC 5.1.3.2
   UDP-D-glucose(2-) ⇌ UDP-alpha-D-galactose  (intracellular)
   Genes: NECHADRAFT_101231 or NECHADRAFT_16178 or NECHADRAFT_55529

5. UTP:alpha-D-galactose-1-phosphate uridylyltransferase, EC 2.7.7.10
   H(+) + diphosphate(3-) + UDP-alpha-D-galactose ⇌ H(+) + UTP (3-) + alpha-D-galactose 1-phosphate(2-)  (intracellular)
   Genes: NECHADRAFT_46822

6. ATP:D-galactose 1-phosphotransferase, EC 2.7.1.6
   H(+) + alpha-D-galactose 1-phosphate(2-) + ADP ⇌ ATP + D-galactopyranose  (intracellular)
   Genes: NECHADRAFT_69905

7. R03634, EC 3.2.1.22
   raffinose + D-galactopyranose ⇌ stachyose + H2O  (intracellular)
   Genes: NECHADRAFT_78539 or NECHADRAFT_87127

8. Stachyose fructohydrolase, EC 3.2.1.26
   stachyose + H2O ⇌ beta-D-fructofuranose + manninotriose  (intracellular)
   Genes: NECHADRAFT_41174 or NECHADRAFT_48604 or NECHADRAFT_53858 or NECHADRAFT_77788

9. R05549, EC 3.2.1.22
   melibiose + D-galactopyranose ⇌ manninotriose + H2O  (intracellular)
   Genes: NECHADRAFT_78539 or NECHADRAFT_87127

10. sucrose glucohydrolase, EC 3.2.1.10, 3.2.1.20, 3.2.1.26, 3.2.1.48
   sucrose + H2O ⇌ beta-D-fructofuranose + D-glucopyranose  (intracellular)
   Genes: NECHADRAFT_101162 or NECHADRAFT_42384 or NECHADRAFT_52845 or NECHADRAFT_70633

11. Raffinose fructohydrolase, EC 3.2.1.26
   H2O + raffinose ⇌ melibiose + beta-D-fructofuranose  (intracellular)
   Genes: NECHADRAFT_41174 or NECHADRAFT_48604 or NECHADRAFT_53858 or NECHADRAFT_77788

12. melibiose galactohydrolase, EC 3.2.1.20, 3.2.1.22
   melibiose + H2O ⇌ D-glucopyranose + D-galactopyranose  (intracellular)
   Genes: NECHADRAFT_78539 or NECHADRAFT_87127

13. Raffinose galactohydrolase, EC 3.2.1.22
   H2O + raffinose ⇌ sucrose + D-galactopyranose  (intracellular)
   Genes: NECHADRAFT_78539 or NECHADRAFT_87127

14. Galactosylglycerol galactohydrolase, EC 3.2.1.22
   H2O + 3-beta-D-galactosyl-sn-glycerol ⇌ alditol + D-galactopyranose  (intracellular)
   Genes: NECHADRAFT_78539 or NECHADRAFT_87127

15. Epimelibiose galactohydrolase, EC 3.2.1.22
   H2O + Epimelibiose ⇌ D-mannopyranose + D-galactopyranose  (intracellular)
   Genes: NECHADRAFT_78539 or NECHADRAFT_87127

16. Melibiitol galactohydrolase, EC 3.2.1.22
   H2O + 1-O-β-D-glucopyranosyl-D-mannitol ⇌ D-glucitol + D-galactopyranose  (intracellular)
   Genes: NECHADRAFT_78539 or NECHADRAFT_87127

17. 3-O-alpha-D-Galactosyl-1D-myo-inositol galactohydrolase, EC 3.2.1.22
   H2O + alpha-D-galactosyl-(1->3)-1D-myo-inositol ⇌ myo-inositol + D-galactopyranose  (intracellular)
   Genes: NECHADRAFT_78539 or NECHADRAFT_87127

18. UTP:D-Tagatose 6-phosphate 1-phosphotransferase, EC 2.7.1.11
   2 H(+) + D-tagatose 1,6-bisphosphate + UDP ⇌ UTP (3-) + D-tagatofuranose 6-phosphate(2-)  (intracellular)
   Genes: pfk1 [NECHADRAFT_58461]

19. ATP:D-tagatose-6-phosphate 1-phosphotransferase, EC 2.7.1.11, 2.7.1.144, 2.7.1.145, 2.7.1.56
   H(+) + D-tagatose 1,6-bisphosphate + ADP ⇌ ATP + D-tagatofuranose 6-phosphate(2-)  (intracellular)
   Genes: pfk1 [NECHADRAFT_58461]

20. CTP:D-Tagatose 6-phosphate 1-phosphotransferase, EC 2.7.1.11
   2 H(+) + D-tagatose 1,6-bisphosphate + CDP ⇌ CTP(3-) + D-tagatofuranose 6-phosphate(2-)  (intracellular)
   Genes: pfk1 [NECHADRAFT_58461]

21. ITP:D-Tagatose 6-phosphate 1-phosphotransferase, EC 2.7.1.11
   2 H(+) + D-tagatose 1,6-bisphosphate + IDP ⇌ ITP(3-) + D-tagatofuranose 6-phosphate(2-)  (intracellular)
   Genes: pfk1 [NECHADRAFT_58461]

22. ATP:alpha-D-glucose 6-phosphotransferase, EC 2.7.1.1, 2.7.1.2
   H(+) + alpha-D-glucose 6-phosphate(2-) + ADP ⇌ ATP + alpha-D-glucose  (intracellular)
   Genes: hxk1 [NECHADRAFT_105821] or glk1 [NECHADRAFT_36746] or NECHADRAFT_91891

23. alpha-D-Glucose 6-phosphate phosphohydrolase, EC 3.1.3.9
   H2O + alpha-D-glucose 6-phosphate(2-) ⇌ phosphate + alpha-D-glucose  (intracellular)
   Genes: hxk1 [NECHADRAFT_105821] or glk1 [NECHADRAFT_36746] or NECHADRAFT_91891

24. D-Galactonate hydro-lyase, EC 4.2.1.6
   D-galactonate ⇌ 2-dehydro-3-deoxy-D-galactonate + H2O  (intracellular)
   Genes: NECHADRAFT_64742

Genes: NECHADRAFT_30586, hxk1, glk1, NECHADRAFT_91891, NECHADRAFT_65653, NECHADRAFT_78539, NECHADRAFT_87127, pfk1, NECHADRAFT_41174, NECHADRAFT_48604, NECHADRAFT_53858, NECHADRAFT_77788, NECHADRAFT_101162, NECHADRAFT_42384, NECHADRAFT_52845, NECHADRAFT_70633, NECHADRAFT_101231, NECHADRAFT_16178, NECHADRAFT_55529, NECHADRAFT_46822, NECHADRAFT_69905, NECHADRAFT_64742